One subsystem of ecModel_batch_curated (Yeast-Species-GEMs, ec_Tetrapisispora_blattae_GEM), a genome-scale metabolic model of Henningerozyma blattae: 22 reactions and 13 genes.

1. homocitrate synthase, EC 2.3.3.14
   2-oxoglutarate + acetyl-CoA + H2O → CoA + H+ + homocitrate  (nucleus)
   Genes: I2GW85_TETBL

2. homocitrate synthase, EC 2.3.3.14
   2-oxoglutarate + acetyl-CoA + H2O → CoA + H+ + homocitrate  (mitochondrion)
   Genes: I2GW85_TETBL

3. 2-methylcitrate dehydratase, EC 4.2.1.36
   homocitrate → but-1-ene-1,2,4-tricarboxylic acid + H2O  (mitochondrion)
   Genes: I2GUZ4_TETBL

4. 2-methylcitrate dehydratase (reversible), EC 4.2.1.36
   but-1-ene-1,2,4-tricarboxylic acid + H2O → homocitrate  (mitochondrion)
   Genes: I2GUZ4_TETBL

5. homoacontinate hydratase (arm)
   but-1-ene-1,2,4-tricarboxylic acid + H2O → pmet_r_0542  (mitochondrion)
   Genes: I2H0B0_TETBL or I2GUZ4_TETBL or I2H9K6_TETBL

6. homoacontinate hydratase (No1)
   0.00037037 prot_I2H0B0 [cytoplasm] + pmet_r_0542 [mitochondrion] → homoisocitrate [mitochondrion]
   Genes: I2H0B0_TETBL

7. homoisocitrate dehydrogenase, EC 1.1.1.87
   homoisocitrate + NAD → 2-oxoadipic acid + CO2 + H+ + NADH  (mitochondrion)
   Genes: I2GZ68_TETBL

8. homoacontinate hydratase (reversible) (arm)
   homoisocitrate → pmet_r_0542_REV  (mitochondrion)
   Genes: I2H0B0_TETBL or I2GUZ4_TETBL or I2H9K6_TETBL

9. homoacontinate hydratase (reversible) (No1)
   1.382e-10 prot_I2H0B0 [cytoplasm] + pmet_r_0542_REV [mitochondrion] → but-1-ene-1,2,4-tricarboxylic acid [mitochondrion] + H2O [mitochondrion]
   Genes: I2H0B0_TETBL

10. homoacontinate hydratase (reversible) (No2)
   1.382e-10 prot_I2GUZ4 [cytoplasm] + pmet_r_0542_REV [mitochondrion] → but-1-ene-1,2,4-tricarboxylic acid [mitochondrion] + H2O [mitochondrion]
   Genes: I2GUZ4_TETBL

11. homoacontinate hydratase (reversible) (No3)
   1.382e-10 prot_I2H9K6 [cytoplasm] + pmet_r_0542_REV [mitochondrion] → but-1-ene-1,2,4-tricarboxylic acid [mitochondrion] + H2O [mitochondrion]
   Genes: I2H9K6_TETBL

12. homoacontinate hydratase (No2)
   pmet_r_0542 [mitochondrion] + 0.00037037 prot_I2GUZ4 [cytoplasm] → homoisocitrate [mitochondrion]
   Genes: I2GUZ4_TETBL

13. homoacontinate hydratase (No3)
   0.00037037 prot_I2H9K6 [cytoplasm] + pmet_r_0542 [mitochondrion] → homoisocitrate [mitochondrion]
   Genes: I2H9K6_TETBL

14. aspartate kinase (No1)
   ATP + L-aspartate + 1.2237e-06 prot_I2H3G3 → 4-phospho-L-aspartate + ADP  (cytoplasm)
   Genes: I2H3G3_TETBL

15. aspartate-semialdehyde dehydrogenase, EC 1.2.1.11
   4-phospho-L-aspartate + H+ + NADPH → L-aspartate 4-semialdehyde + NADP(+) + phosphate  (cytoplasm)
   Genes: I2H7Q6_TETBL

16. homoserine dehydrogenase (NADH) (No1)
   H+ + L-aspartate 4-semialdehyde + NADH + 1.2302e-05 prot_I2H587 → L-homoserine + NAD  (cytoplasm)
   Genes: I2H587_TETBL

17. homoserine dehydrogenase (NADP) (No1)
   H+ + L-aspartate 4-semialdehyde + NADPH + 1.2302e-05 prot_I2H587 → L-homoserine + NADP(+)  (cytoplasm)
   Genes: I2H587_TETBL

18. 2-aminoadipate transaminase, EC 2.6.1.39, 2.6.1.57, 2.6.1.7
   2-oxoadipic acid + L-glutamate → 2-oxoglutarate + L-2-aminoadipate  (cytoplasm)
   Genes: I2GZS2_TETBL

19. 2-aminoadipate transaminase (reversible), EC 2.6.1.39, 2.6.1.57, 2.6.1.7
   2-oxoglutarate + L-2-aminoadipate → 2-oxoadipic acid + L-glutamate  (cytoplasm)
   Genes: I2GZS2_TETBL

20. saccharopine dehydrogenase (NADP, L-glutamate forming), EC 1.5.1.10
   H+ + L-allysine + L-glutamate + NADPH → H2O + L-saccharopine + NADP(+)  (cytoplasm)
   Genes: I2H5B1_TETBL

21. saccharopine dehydrogenase (NAD, L-lysine forming) (No1)
   H2O + L-saccharopine + NAD + 1.4775e-05 prot_I2H0L3 → 2-oxoglutarate + H+ + L-lysine + NADH  (cytoplasm)
   Genes: I2H0L3_TETBL

22. L-aminoadipate-semialdehyde dehydrogenase (NADPH), EC 1.2.1.31, 1.2.1.95, 2.7.8.7
   ATP + H+ + L-2-aminoadipate + NADPH → AMP + diphosphate + L-allysine + NADP(+)  (cytoplasm)
   Genes: I2H7T5_TETBL and I2GZH8_TETBL

Subsystem: Lysine biosynthesis